Propanoate metabolism - Cytobacillus pseudoceanisediminis
KEGG pathway cpss00640
Organism: Cytobacillus pseudoceanisediminis (Prokaryotes > Bacteria > Bacilli > Cytobacillus)
Projected from a reference pathway through KEGG orthologs, so not all of it need apply to this organism.
Only part of this genome's gene assignments is listed here.
Class: Metabolism > Carbohydrate metabolism

[Reactions]
  Propanoyl-CoA <=> Propenoyl-CoA. Electron-transferring flavoprotein + Propanoyl-CoA <=> Reduced electron-transferring flavoprotein + Propenoyl-CoA (R04432, EC 1.3.8.1). Catalysed by butyryl-CoA dehydrogenase: M5V91_23115.
  Propenoyl-CoA <=> 3-Hydroxypropionyl-CoA. 3-Hydroxypropionyl-CoA <=> Propenoyl-CoA + H2O (R03045, EC 4.2.1.17). Catalysed by enoyl-CoA hydratase: M5V91_09395.
  (S)-Methylmalonyl-CoA <=> (R)-Methylmalonyl-CoA. (R)-Methylmalonyl-CoA <=> (S)-Methylmalonyl-CoA (R02765, EC 5.1.99.1). Catalysed by methylmalonyl-CoA/ethylmalonyl-CoA epimerase: mce (M5V91_00905).
  Oxaloacetate + Propanoyl-CoA <=> 2-Methylcitrate. 2-Methylcitrate + CoA <=> Propanoyl-CoA + Oxaloacetate + H2O (R00931, EC 2.3.3.5). Catalysed by 2-methylcitrate synthase: citZ (M5V91_27175).
  (Z)-But-2-ene-1,2,3-tricarboxylate <=> (2S,3R)-3-Hydroxybutane-1,2,3-tricarboxylate. (2S,3R)-3-Hydroxybutane-1,2,3-tricarboxylate <=> (Z)-But-2-ene-1,2,3-tricarboxylate + H2O (R04425, EC 4.2.1.99). Catalysed by aconitate hydratase A / 2-methylisocitrate dehydratase: acnA (M5V91_09210).
  (2S,3R)-3-Hydroxybutane-1,2,3-tricarboxylate <=> Succinate. (2S,3R)-3-Hydroxybutane-1,2,3-tricarboxylate <=> Pyruvate + Succinate (R00409, EC 4.1.3.30). Catalysed by isocitrate/methylisocitrate lyase: aceA (M5V91_20270).
  Propanoyl-CoA <=> Propionyladenylate. Propionyladenylate + CoA <=> AMP + Propanoyl-CoA (R00926, EC 6.2.1.1). Catalysed by acetyl-CoA synthetase: M5V91_26980.
  Propionyladenylate <=> Propanoate. ATP + Propanoate <=> Diphosphate + Propionyladenylate (R01354, EC 6.2.1.1). Catalysed by acetyl-CoA synthetase: M5V91_26980.
  Thiamin diphosphate + 2-Oxobutanoate => 2-(alpha-Hydroxypropyl)thiamine diphosphate. 2-Oxobutanoate + Thiamin diphosphate <=> 2-(alpha-Hydroxypropyl)thiamine diphosphate + CO2 (R10996, EC 1.2.4.4). Catalysed by 2-oxoisovalerate dehydrogenase E1 component subunit beta: M5V91_09320.
  2-(alpha-Hydroxypropyl)thiamine diphosphate + Enzyme N6-(lipoyl)lysine <=> Enzyme N6-(S-propyldihydrolipoyl)lysine + Thiamin diphosphate (R10997, EC 1.2.4.4). Catalysed by 2-oxoisovalerate dehydrogenase E1 component subunit beta: M5V91_09320.
  Enzyme N6-(dihydrolipoyl)lysine => Enzyme N6-(lipoyl)lysine. Enzyme N6-(dihydrolipoyl)lysine + NAD+ <=> Enzyme N6-(lipoyl)lysine + NADH + H+ (R07618, EC 1.8.1.4). Catalysed by dihydrolipoyl dehydrogenase: lpdA (M5V91_00830), lpdA (M5V91_05010), M5V91_09305, M5V91_09310, lpdA (M5V91_12770).
  beta-Alanine <=> 3-Oxopropanoate. beta-Alanine + 2-Oxoglutarate <=> 3-Oxopropanoate + L-Glutamate (R00908, EC 2.6.1.19). Catalysed by 4-aminobutyrate aminotransferase / (S)-3-amino-2-methylpropionate transaminase / 5-aminovalerate transaminase: gabT (M5V91_17810).
  Acetyl-CoA => Malonyl-CoA. ATP + Acetyl-CoA + HCO3- <=> ADP + Orthophosphate + Malonyl-CoA (R00742, EC 6.4.1.2). Catalysed by acetyl-CoA carboxylase carboxyl transferase subunit beta: accD (M5V91_27140); acetyl-CoA carboxylase biotin carboxyl carrier protein: accB (M5V91_00725).
  Succinate <=> Succinyl-CoA. ATP + Succinate + CoA <=> ADP + Orthophosphate + Succinyl-CoA (R00405, EC 6.2.1.5). Catalysed by succinyl-CoA synthetase alpha subunit: sucD (M5V91_11905); succinyl-CoA synthetase beta subunit: sucC (M5V91_11910).
  Glycerone phosphate => Methylglyoxal. Glycerone phosphate <=> Methylglyoxal + Orthophosphate (R01016, EC 4.2.3.3). Catalysed by methylglyoxal synthase: mgsA (M5V91_01595).
  (S)-Lactaldehyde <=> Methylglyoxal. (S)-Lactaldehyde + NADP+ <=> Methylglyoxal + NADPH + H+ (R02260, EC 1.1.1.283). Catalysed by methylglyoxal/glyoxal reductase: M5V91_08220.
